S-adenosyl-L-methionine biosynthesis in Urocynchramus pylzowi

Class: Amino-acid biosynthesis. Proteins placed by automatic annotation (unreviewed entries).

Sub-pathway: S-adenosyl-L-methionine from L-methionine
Step 1 of 1: methionine adenosyltransferase (EC 2.5.1.6). Genes: Mat2a (UROPYL_R09198, A0A7K5SH44), Mat1a (UROPYL_R12477, A0A7K5SHK2)
  L-methionine + ATP + H2O = S-adenosyl-L-methionine + phosphate + diphosphate [RHEA:21080]

Not placed at a step:
Other members. Genes: Mat2b (UROPYL_R08926, A0A7K5T0C7)
